Pathway: Aminobenzoate degradation - Pontivivens ytuae
KEGG pathway poz00627
Organism: Pontivivens ytuae (Prokaryotes > Bacteria > Alphaproteobacteria > Pontivivens)
Derived from the reference map by orthology, which does not show that the pathway is active here.
Class: Metabolism > Xenobiotics biodegradation and metabolism

## Reactions
Phenol => Catechol. Phenol + Oxygen + NADPH + H+ <=> Catechol + NADP+ + H2O (R00815, EC 1.14.13.7). Catalysed by phenol 2-monooxygenase (NADPH): I0K15_18185.
Thiobenzamide => Thiobenzamide S-oxide. Thiobenzamide + Oxygen + NADPH + H+ <=> Thiobenzamide S-oxide + NADP+ + H2O (R07836, EC 1.14.13.-). Catalysed by monooxygenase: I0K15_07080.
Thiobenzamide S-oxide => Thiobenzamide S,S-dioxide. Thiobenzamide S-oxide + NADPH + H+ + Oxygen <=> Thiobenzamide S,S-dioxide + NADP+ + H2O (R07837, EC 1.14.13.-). Catalysed by monooxygenase: I0K15_07080.
Benzonitrile => Benzamide. Benzonitrile + H2O <=> Benzamide (R05596, EC 4.2.1.84). Catalysed by nitrile hydratase subunit alpha: nthA (I0K15_20710); nitrile hydratase subunit beta: nthB (I0K15_20715).
